Organism: Chlamydomonas reinhardtii
Source: MapMan bin assignment (PLAZA 5.0)

Genes assigned to this bin (1):
- CHLRE_12g506050v5 (uncharacterized protein)

MapMan bin: RNA processing > RNA 3'-end processing > mRNA polyadenylation > Cleavage Stimulatory Factor (CstF) complex > component CstF77/Rna14
Identifier: 16.3.1.3.1
Parent bin: RNA processing > RNA 3'-end processing > mRNA polyadenylation > Cleavage Stimulatory Factor (CstF) complex
